Pathway: Sulfur relay system - Wallemia mellicola
KEGG pathway wse04122
Organism: Wallemia mellicola (Eukaryotes > Fungi > Basidiomycetes > Wallemiomycetes)
Derived from the reference map by orthology, which does not show that the pathway is active here.
Only part of this genome's gene assignments is listed here.
Class: Genetic Information Processing > Folding, sorting and degradation

Ubiquitin and ubiquitin-like proteins (Ubls) are signalling messengers that control many cellular functions, such as cell proliferation, apoptosis, and DNA repair. It is suggested that Ub-protein modification evolved from prokaryotic sulfurtransfer systems. Molybdenum cofactor (Moco) and thiamin are sulfur-containing cofactors whose biosynthesis includes a key sulfur transfer step that uses unique sulfur carrier proteins, MoaD and ThiS. Ubiquitin, MoaD, and ThiS are all structurally related proteins whose C-termini are activated through adenylation by homologous E1-like enzymes. s2T biosynthesis may share similar chemistry with Moco and thiamin synthesis. In Saccharomyces cerevisiae, Urm1 and Uba4 function as part of a ubl protein conjugation system, though they have sequence homology to bacterial sulfur-transfer enzymes and the ability to function in sulfur transfer.

Interactions and regulation (reference wiring, genes placed by orthology)
* WALSEDRAFT_51633 [iscS] activates WALSEDRAFT_58961 [TST]/WALSEDRAFT_61490 [TST].
* WALSEDRAFT_58961 [TST]/WALSEDRAFT_61490 [TST] activates WALSEDRAFT_60244 [MOCS3].
* WALSEDRAFT_51633 [iscS] activates WALSEDRAFT_60244 [MOCS3].

Genes
* WALSEDRAFT_58961: Rhodanese-like protein [K01011; EC 2.8.1.1, 2.8.1.2]
* WALSEDRAFT_61490: Rhodanese-like protein [K01011; EC 2.8.1.1, 2.8.1.2]
* WALSEDRAFT_51633: NFS1 nitrogen fixation 1 [K04487; EC 2.8.1.7]
* WALSEDRAFT_60244: hypothetical protein [K11996; EC 2.7.7.80, 2.8.1.11]
* WALSEDRAFT_61550: hypothetical protein [K14169]
* WALSEDRAFT_60153: peroxiredoxin [K14171; EC 1.11.1.24]
